EMBL GEMs Porphyrobacter sanguineus DSM 11032: Valine, leucine, and isoleucine metabolism
Organism: Porphyrobacter sanguineus DSM 11032
20 reactions and 18 genes.
The model file names no subsystems; reactions are grouped by the subsystem or pathway that their identifiers have in BiGG, VMH, KEGG or MetaCyc, so a group may be only a fragment of its pathway.

- H2O + (S)-3-Hydroxyisobutyryl-CoA -> CoA + H+ + 3-Hydroxy-2-methylpropanoate in the cytosol. 3-hydroxyisobutyryl-CoA hydrolase (EC 3.1.2.4), encoded by WP_072674865.1.
- NAD+ + 3-Hydroxy-2-methylpropanoate -> H+ + NADH + (S)-Methylmalonate semialdehyde in the cytosol. 3-hydroxyisobutyrate dehydrogenase (EC 1.1.1.35), encoded by WP_072674034.1 or WP_072674075.1.
- H+ + 2 Pyruvate -> (S)-2-Acetolactate + CO2 in the cytosol. Acetolactate synthase (EC 2.2.1.6), encoded by WP_072673862.1 or (WP_072672919.1 and WP_072672920.1).
- (R)-2,3-Dihydroxy-3-methylbutanoate + NADP+ <-> (S)-2-Acetolactate + H+ + NADPH in the cytosol. Ketol-acid reductoisomerase (2,3-dihydroxy-3-methylbutanoate) (EC 1.1.1.86), encoded by WP_072672921.1.
- O2 + 2 Isobutyryl-CoA -> 2 H2O + 2 2-Methylprop-2-enoyl-CoA in the cytosol. Acyl CoA dehydrogenase  isobutyryl CoA (EC 1.3.99.2), encoded by WP_072674652.1.
- (R)-2,3-Dihydroxy-3-methylbutanoate -> 3-Methyl-2-oxobutanoate + H2O in the cytosol. Dihydroxy-acid dehydratase (2,3-dihydroxy-3-methylbutanoate) (EC 4.2.1.9), encoded by WP_072672637.1 or WP_072673540.1.
- 3-Methyl-2-oxobutanoate + Acetyl-CoA + H2O -> 3-Carboxy-3-hydroxy-4-methylpentanoate + CoA + H+ in the cytosol. 2-isopropylmalate synthase (EC 2.3.3.13), encoded by WP_072672923.1.
- 2-Isopropylmaleate + H2O <-> 3-Carboxy-3-hydroxy-4-methylpentanoate in the cytosol. 2-isopropylmalate hydratase (EC 4.2.1.33), encoded by WP_072675585.1 or (WP_072675583.1 and WP_072675585.1).
- H2O + NAD+ + L-Valine <-> 3-Methyl-2-oxobutanoate + H+ + NADH + Ammonium in the cytosol. Valine dehydrogenase (EC 1.4.1.23, 1.4.1.9), encoded by WP_072673877.1.
- 2-Oxoglutarate + L-Valine <-> 3-Methyl-2-oxobutanoate + L-Glutamate in the cytosol. Valine transaminase (EC 2.6.1.6), encoded by WP_072673328.1.
- 2-Oxoglutarate + L-Isoleucine <-> (S)-3-Methyl-2-oxopentanoate + L-Glutamate in the cytosol. Isoleucine transaminase (EC 2.6.1.42), encoded by WP_072673328.1.
- 2-Oxoglutarate + L-Leucine <-> 4-Methyl-2-oxopentanoate + L-Glutamate in the cytosol. Leucine transaminase (EC 2.6.1.67), encoded by WP_072673328.1.
- H2O + L-Leucine + NAD+ <-> 4-Methyl-2-oxopentanoate + H+ + NADH + Ammonium in the cytosol. L leucine dehydrogenase (EC 1.4.1.9), encoded by WP_072673877.1.
- 3-Carboxy-2-hydroxy-4-methylpentanoate + NAD+ -> 3-Carboxy-4-methyl-2-oxopentanoate + H+ + NADH in the cytosol. 3-isopropylmalate dehydrogenase (EC 1.1.1.85), encoded by WP_072673322.1.
- 3-Carboxy-4-methyl-2-oxopentanoate + H+ -> 4-Methyl-2-oxopentanoate + CO2 in the cytosol. 2-Oxo-4-methyl-3-carboxypentanoate decarboxylation (EC 1.1.1.85), encoded by WP_072673322.1 (can also be spontaneous).
- 3-Carboxy-2-hydroxy-4-methylpentanoate <-> 2-Isopropylmaleate + H2O in the cytosol. 3-isopropylmalate dehydratase (EC 4.2.1.33), encoded by WP_072675585.1 or (WP_072675583.1 and WP_072675585.1).
- L-Threonine -> 2-Oxobutanoate + Ammonium in the cytosol. L-threonine deaminase (EC 4.3.1.19), encoded by WP_072672987.1 or WP_072674035.1.
- 2-Oxobutanoate + H+ + Pyruvate -> (S)-2-Aceto-2-hydroxybutanoate + CO2 in the cytosol. 2-aceto-2-hydroxybutanoate synthase (EC 2.2.1.6), encoded by WP_072673862.1 or (WP_072672919.1 and WP_072672920.1).
- (S)-2-Aceto-2-hydroxybutanoate + H+ + NADPH <-> (R)-2,3-Dihydroxy-3-methylpentanoate + NADP+ in the cytosol. Ketol-acid reductoisomerase (2-Acetolactate) (EC 1.1.1.86), encoded by WP_072672921.1.
- (R)-2,3-Dihydroxy-3-methylpentanoate -> (S)-3-Methyl-2-oxopentanoate + H2O in the cytosol. Dihydroxy-acid dehydratase (2,3-dihydroxy-3-methylpentanoate) (EC 4.2.1.9), encoded by WP_072672637.1 or WP_072673540.1.

Genes: WP_072674865.1, WP_072673862.1, WP_072672919.1, WP_072672920.1, WP_072674652.1, WP_072672637.1, WP_072673540.1, WP_072674034.1, WP_072674075.1, WP_072673328.1, WP_072673322.1, WP_072675585.1, WP_072675583.1, WP_072672923.1, WP_072672921.1, WP_072673877.1, WP_072672987.1, WP_072674035.1